Ribosome 50S subunit in Zobellella denitrificans F13-1

Genome GCF_002407485.1 (Gammaproteobacteria); 33 of 33 orthologous groups present.

- RplA, Ribosomal protein L1 (COG0081): AN401_RS01290 (WP_094039541.1, 232 aa)
- RplB, Ribosomal protein L2 (COG0090): AN401_RS18055 (WP_094039353.1, 274 aa)
- RplC, Ribosomal protein L3 (COG0087): AN401_RS18070 (WP_094039351.1, 212 aa)
- RplD, Ribosomal protein L4 (COG0088): AN401_RS18065 (WP_094039352.1, 201 aa)
- RplE, Ribosomal protein L5 (COG0094): AN401_RS18010 (WP_094039360.1, 179 aa)
- RplF, Ribosomal protein L6P/L9E (COG0097): AN401_RS17995 (WP_094039363.1, 177 aa)
- RplI, Ribosomal protein L9 (COG0359): AN401_RS02875 (WP_094040830.1, 149 aa)
- RplJ, Ribosomal protein L10 (COG0244): AN401_RS01295 (WP_094039540.1, 167 aa)
- RplK, Ribosomal protein L11 (COG0080): AN401_RS01285 (WP_094039542.1, 142 aa)
- RplL, Ribosomal protein L7/L12 (COG0222): AN401_RS01300 (WP_094039539.1, 121 aa)
- RplM, Ribosomal protein L13 (COG0102): AN401_RS16585 (WP_094039193.1, 142 aa)
- RplN, Ribosomal protein L14 (COG0093): AN401_RS18020 (WP_014290674.1, 122 aa)
- RplO, Ribosomal protein L15 (COG0200): AN401_RS17975 (WP_094039366.1, 144 aa)
- RplP, Ribosomal protein L16/L10AE (COG0197): AN401_RS18035 (WP_094039356.1, 137 aa)
- RplQ, Ribosomal protein L17 (COG0203): AN401_RS17940 (WP_094039372.1, 130 aa)
- RplR, Ribosomal protein L18 (COG0256): AN401_RS17990 (WP_094039364.1, 117 aa)
- RplS, Ribosomal protein L19 (COG0335): AN401_RS02550 (WP_094039161.1, 120 aa)
- RplT, Ribosomal protein L20 (COG0292): AN401_RS09470 (WP_094038210.1, 118 aa)
- RplU, Ribosomal protein L21 (COG0261): AN401_RS03695 (WP_094040223.1, 103 aa)
- RplV, Ribosomal protein L22 (COG0091): AN401_RS18045 (WP_094039354.1, 110 aa)
- RplW, Ribosomal protein L23 (COG0089): AN401_RS18060 (WP_071473729.1, 100 aa)
- RplX, Ribosomal protein L24 (COG0198): AN401_RS18015 (WP_094039359.1, 105 aa)
- RplY, Ribosomal protein L25 (general stress protein Ctc) (COG1825): AN401_RS08350 (WP_094039655.1, 95 aa)
- RpmA, Ribosomal protein L27 (COG0211): AN401_RS03700 (WP_094040224.1, 85 aa)
- RpmB, Ribosomal protein L28 (COG0227): AN401_RS00710 (WP_014291125.1, 78 aa)
- RpmC, Ribosomal protein L29 (COG0255): AN401_RS18030 (WP_094039357.1, 63 aa)
- RpmD, Ribosomal protein L30/L7E (COG1841): AN401_RS17980 (WP_014290666.1, 60 aa)
- RpmE, Ribosomal protein L31 (COG0254): AN401_RS01005 (WP_094038744.1, 71 aa)
- RpmF, Ribosomal protein L32 (COG0333): AN401_RS09050 (WP_094040976.1, 56 aa)
- RpmG, Ribosomal protein L33 (COG0267): AN401_RS00715 (WP_094040656.1, 55 aa)
- RpmH, Ribosomal protein L34 (COG0230): AN401_RS19605 (WP_082633349.1, 44 aa)
- RpmI, Ribosomal protein L35 (COG0291): AN401_RS09475 (WP_014292509.1, 65 aa)
- RpmJ, Ribosomal protein L36 (COG0257): AN401_RS17965 (WP_005319705.1, 37 aa)
